Pathway: Glycosphingolipid biosynthesis - globo and isoglobo series - Ctenocephalides felis (cat flea)
KEGG pathway cfel00603
Organism: Ctenocephalides felis (cat flea) (Eukaryotes > Animals > Insects > other Insecta)
Projected from a reference pathway through KEGG orthologs, so not all of it need apply to this organism.
Class: Metabolism > Glycan biosynthesis and metabolism

Reactions
  Globoside => Globotriaosylceramide. H2O + Globoside <=> N-Acetyl-D-galactosamine + Globotriaosylceramide (R05963, EC 3.2.1.52). Catalysed by hexosaminidase: 113366169, 113366180, 113366879.
  Forssman antigen => Globoside. H2O + Forssman antigen <=> N-Acetyl-D-galactosamine + Globoside (R05966, EC 3.2.1.49). Catalysed by alpha-N-acetylgalactosaminidase: 113377030, 113387868, 113387869, 113388479, 113388482.
